EMBL GEMs Oceanicoccus sagamiensis NBRC 107125: Aromatic Compound degradation
Organism: Oceanicoccus sagamiensis NBRC 107125
3 reactions and 2 genes.
The model file names no subsystems; reactions are grouped by the subsystem or pathway that their identifiers have in BiGG, VMH, KEGG or MetaCyc, so a group may be only a fragment of its pathway.

1. Benzyl alcohol dehydrogenase, EC 1.1.1.90
   NAD+ + Benzyl alcohol ⇌ H+ + NADH + Benzaldehyde  (cytosol)
   Genes: WP_085759885.1

2. Benzaldehyde dehydrogenase, EC 1.2.1.29
   H2O + NAD+ + Benzaldehyde → 2 H+ + NADH + Benzoate  (cytosol)
   Genes: WP_085760406.1

3. VNDH 2, EC 1.2.1.64
   H2O + NAD+ + 4-Hydroxybenzaldehyde → 4-Hydroxybenzoate + 2 H+ + NADH  (cytosol)
   Genes: WP_085760406.1